KBase model GCF_000023945.1: Valine, leucine and isoleucine biosynthesis
Organism: Halorhabdus utahensis DSM 12940
8 reactions and 7 genes.
The model file names no subsystems; reactions are grouped by the subsystem or pathway that their identifiers have in BiGG, VMH, KEGG or MetaCyc, so a group may be only a fragment of its pathway.

1. acetyl-CoA:3-methyl-2-oxobutanoate C-acetyltransferase (thioester-hydrolysing, carboxymethyl-forming), EC 2.3.3.13, 4.1.3.12
   H2O + Acetyl-CoA + 3-Methyl-2-oxobutanoate -> CoA + H+ + 2-Isopropylmalate  (cytosol)
   Genes: HUTA_RS03130 and HUTA_RS11905
   KEGG R01213

2. 2-Isopropylmalate hydro-lyase, EC 4.2.1.33
   2-Isopropylmalate <-> H2O + 2-Isopropylmaleate  (cytosol)
   Genes: leuD [HUTA_RS03155] or leuC [HUTA_RS03150] or (leuD [HUTA_RS03155] and leuC [HUTA_RS03150])
   KEGG R03968

3. 3-Isopropylmalate hydro-lyase, EC 4.2.1.33
   3-Isopropylmalate <-> H2O + 2-Isopropylmaleate  (cytosol)
   Genes: leuD [HUTA_RS03155] or leuC [HUTA_RS03150] or (leuD [HUTA_RS03155] and leuC [HUTA_RS03150])
   KEGG R04001

4. (S)-2-Aceto-2-hydroxybutanoate:NADP+ oxidoreductase (isomerizing), EC 1.1.1.86, 5.4.99.3
   2-Aceto-2-hydroxybutanoate <-> (R)-3-Hydroxy-3-methyl-2-oxopentanoate  (cytosol)
   Genes: ilvC [HUTA_RS03145]
   KEGG R05069

5. (R)-2,3-Dihydroxy-3-methylpentanoate:NADP+ oxidoreductase (isomerizing), EC 1.1.1.86
   NADP + 2,3-Dihydroxy-3-methylvalerate <-> NADPH + H+ + (R)-3-Hydroxy-3-methyl-2-oxopentanoate  (cytosol)
   Genes: ilvC [HUTA_RS03145]
   KEGG R05068

6. 3-Isopropylmalate:NAD+ oxidoreductase, EC 1.1.1.85
   NAD + 3-Isopropylmalate <-> NADH + H+ + 2-isopropyl-3-oxosuccinate  (cytosol)
   Genes: HUTA_RS03190
   KEGG R04426

7. (R)-2,3-Dihydroxy-3-methylpentanoate hydro-lyase, EC 4.2.1.9
   2,3-Dihydroxy-3-methylvalerate -> H2O + 3MOP  (cytosol)
   Genes: ilvD [HUTA_RS03655] and ilvD [HUTA_RS11490]
   KEGG R05070

8. (R)-2,3-Dihydroxy-3-methylbutanoate:NADP+ oxidoreductase (isomerizing), EC 1.1.1.86
   NADP + 2,3-Dihydroxy-isovalerate <-> NADPH + H+ + 2-Oxo-3-hydroxyisovalerate  (cytosol)
   Genes: ilvC [HUTA_RS03145]
   KEGG R04440